Organism: Paenibacillus pasadenensis. Proteins placed by automatic annotation (unreviewed entries).

Sub-pathway: D-glyceraldehyde 3-phosphate and glycerone phosphate from D-glucose
Step 2 of 4: glucose-6-phosphate isomerase (EC 5.3.1.9). Genes: pgi (B8V81_3415, A0A2N5N3Q6)
  alpha-D-glucose 6-phosphate = beta-D-fructose 6-phosphate [RHEA:11816]
Step 3 of 4: 6-phosphofructokinase (EC 2.7.1.11). Genes: pfkA (B8V81_3766, A0A2N5N4R0)
  beta-D-fructose 6-phosphate + ATP = beta-D-fructose 1,6-bisphosphate + ADP + H(+) [RHEA:16109]

Sub-pathway: D-glyceraldehyde 3-phosphate from glycerone phosphate
Step 1 of 1: triose-phosphate isomerase (EC 5.3.1.1). Genes: tpiA (B8V81_2217, A0A2N5N0C8)
  D-glyceraldehyde 3-phosphate = dihydroxyacetone phosphate [RHEA:18585]

Sub-pathway: pyruvate from D-glyceraldehyde 3-phosphate
Step 2 of 5: phosphoglycerate kinase (EC 2.7.2.3). Genes: pgk (B8V81_2216, A0A2N5N0C6)
  (2R)-3-phosphoglycerate + ATP = (2R)-3-phospho-glyceroyl phosphate + ADP [RHEA:14801]
Step 3 of 5: phosphoglycerate mutase (2,3-diphosphoglycerate-dependent) (EC 5.4.2.11); phosphoglycerate mutase (2,3-diphosphoglycerate-independent) (EC 5.4.2.12). Genes: gpmI (B8V81_2218, A0A2N5N0B9), gpmA (B8V81_2898, A0A2N5N297)
  (2R)-2-phosphoglycerate = (2R)-3-phosphoglycerate [RHEA:15901]
Step 4 of 5: phosphopyruvate hydratase (EC 4.2.1.11). Genes: eno (B8V81_2219, A0A2N5N0C3)
  (2R)-2-phosphoglycerate = phosphoenolpyruvate + H2O [RHEA:10164]
Step 5 of 5: pyruvate kinase (EC 2.7.1.40). Genes: B8V81_3736 (A0A2N5N4N3), B8V81_1221 (A0A2N5N9G4)
  pyruvate + ATP = phosphoenolpyruvate + ADP + H(+) [RHEA:18157]

Pathway: glycolysis (carbohydrate degradation) in Paenibacillus pasadenensis.
